LST1: predicted functional interactions
Reactome functional interaction network. Organism: Homo sapiens.

- LST1 has a predicted functional interaction (classifier score) with BTK (0.88), C1QC (0.88), CD2 (0.89), CD300A (0.89), CD300C (0.89), CD300LF (0.90), CD48 (0.91), CD86 (0.89), CLEC4A (0.89), CORO1A (0.90), FCER1G (0.90), FCGR1A (0.90), HCK (0.90), HLA-DPB1 (0.89), IGSF6 (0.91), JAML (0.89), LAIR1 (0.88), LAT2 (0.89), LILRB2 (0.89), SLAMF8 (0.89), TASL (0.89), TNFAIP8L2 (0.89), WAS (0.91).